Organism: Arabidopsis thaliana
Source: MapMan bin assignment (MapMan store resource 532)

Genes assigned to this bin (1):
- DND1 (Cyclic nucleotide-regulated ion channel family protein)

MapMan bin: External stimuli response > temperature > sensing and signalling > temperature sensor protein (CNGC2)
Identifier: 26.4.1.1
Parent bin: External stimuli response > temperature > sensing and signalling
